A KEGG organism pathway
Organism: Streptomyces phaeoluteigriseus (Prokaryotes > Bacteria > Actinomycetota > Streptomyces)
Derived from the reference map by orthology, which does not show that the pathway is active here.

[Reaction sequence 1 (genes listed for only part of it)]
1. D-Glucose 1-phosphate => ADP-glucose. ATP + D-Glucose 1-phosphate <=> Diphosphate + ADP-glucose (R00948, EC 2.7.7.27). Catalysed by glucose-1-phosphate adenylyltransferase: glgC (NFX46_13565).
2. ADP-glucose => Amylose. Reaction R02421. No gene is listed for this step.
3. Amylose <=> Starch (R02110, EC 2.4.1.18). Catalysed by 1,4-alpha-glucan branching enzyme: glgB (NFX46_15380), glgB (NFX46_07035).
4. Starch => Maltodextrin. Starch + n H2O <=> (n+1) Maltodextrin (R11261, EC 3.2.1.68). Catalysed by isoamylase: glgX (NFX46_15410), glgX (NFX46_07195), glgX (NFX46_09985).
5. Maltodextrin <=> 1-alpha-D-[(1->4)-alpha-D-Glucosyl](n-1)-alpha-D-glucopyranoside (R01824, EC 5.4.99.15). Catalysed by (1->4)-alpha-D-glucan 1-alpha-D-glucosylmutase: treY (NFX46_09980).
6. 1-alpha-D-[(1->4)-alpha-D-Glucosyl](n-1)-alpha-D-glucopyranoside => alpha,alpha-Trehalose. 1-alpha-D-[(1->4)-alpha-D-Glucosyl](n-1)-alpha-D-glucopyranoside + H2O <=> alpha,alpha-Trehalose + Maltodextrin (R11256, EC 3.2.1.141). Catalysed by maltooligosyltrehalose trehalohydrolase: treZ (NFX46_09950).

[Reaction sequence 2]
1. Starch => D-Glucose 1-phosphate. Starch + Orthophosphate <=> Amylose + D-Glucose 1-phosphate (R02111, EC 2.4.1.1). Catalysed by glycogen phosphorylase: NFX46_07060; 4-alpha-glucanotransferase: malQ (NFX46_34230).
2. D-Glucose 1-phosphate <=> D-Glucose 6-phosphate (R08639, EC 5.4.2.2). Catalysed by phosphoglucomutase: pgm (NFX46_15060).

[Further reactions]
* D-Glucose 1-phosphate => UDP-glucose. UTP + D-Glucose 1-phosphate <=> Diphosphate + UDP-glucose (R00289, EC 2.7.7.9). Catalysed by UTP--glucose-1-phosphate uridylyltransferase: galU (NFX46_26980), galU (NFX46_36900).
* D-Glucose => D-Glucose 6-phosphate. ATP + D-Glucose <=> ADP + D-Glucose 6-phosphate (R00299, EC 2.7.1.2). Catalysed by glucokinase: NFX46_25295, NFX46_31425, NFX46_37900, NFX46_10735.
* alpha,alpha-Trehalose => D-Glucose + beta-D-Glucose 1-phosphate. alpha,alpha-Trehalose + Orthophosphate <=> D-Glucose + beta-D-Glucose 1-phosphate (R02727, EC 2.4.1.64). Catalysed by alpha,alpha-trehalose phosphorylase: NFX46_14610.
* D-Glucose 6-phosphate <=> D-Fructose 6-phosphate (R00771, EC 5.3.1.9). Catalysed by glucose-6-phosphate isomerase: pgi (NFX46_11880), pgi (NFX46_30380).
* UDP-glucose + D-Glucose 6-phosphate => alpha,alpha'-Trehalose 6-phosphate. UDP-glucose + alpha-D-Glucose 6-phosphate <=> UDP + alpha,alpha'-Trehalose 6-phosphate (R02737, EC 2.4.1.15). Catalysed by trehalose 6-phosphate synthase: NFX46_37880.
* alpha,alpha'-Trehalose 6-phosphate => alpha,alpha-Trehalose. alpha,alpha'-Trehalose 6-phosphate + H2O <=> alpha,alpha-Trehalose + Orthophosphate (R02778, EC 3.1.3.12). Catalysed by trehalose 6-phosphate phosphatase: otsB (NFX46_37885).
* alpha,alpha-Trehalose => alpha,alpha'-Trehalose 6-phosphate. alpha,alpha-Trehalose + Protein N(pi)-phospho-L-histidine <=> alpha,alpha'-Trehalose 6-phosphate + Protein histidine (R02780, EC 2.7.1.201). Catalysed by sugar PTS system EIIA component: NFX46_27385.
* D-Glucose 1-phosphate + ADP-glucose => alpha-Maltose 1-phosphate. ADP-glucose + D-Glucose 1-phosphate <=> ADP + alpha-Maltose 1-phosphate (R11530, EC 2.4.1.342). Catalysed by alpha-maltose-1-phosphate synthase: glgA (NFX46_13560).
* alpha-Maltose 1-phosphate => Amylose. alpha-Maltose 1-phosphate + Amylose(n) <=> Orthophosphate + Amylose(n+2) (R09994, EC 2.4.99.16). Catalysed by starch synthase (maltosyl-transferring): NFX46_15395, NFX46_07050.
* Cellulose => Cellobiose. Cellulose + H2O <=> Cellulose + Cellobiose (R02886, EC 3.2.1.91). Catalysed by cellulose 1,4-beta-cellobiosidase: NFX46_17070, NFX46_11445.
* Cellobiose => D-Glucose. Cellobiose + H2O <=> 2 D-Glucose (R00306, EC 3.2.1.21). Catalysed by beta-glucosidase: NFX46_17065, NFX46_18490, NFX46_32760, NFX46_08275, NFX46_17435; beta-glucosidase: NFX46_18515, NFX46_23320, NFX46_33505, NFX46_34945.
* 6-Phospho-beta-D-glucosyl-(1,4)-D-glucose => D-Glucose 6-phosphate + D-Glucose. 6-Phospho-beta-D-glucosyl-(1,4)-D-glucose + H2O <=> D-Glucose + D-Glucose 6-phosphate (R00839, EC 3.2.1.86). Catalysed by 6-phospho-beta-glucosidase: NFX46_11990, NFX46_34270.
* Cellulose => Cellodextrin. Cellulose + H2O <=> Cellulose + Cellodextrin (R11307, EC 3.2.1.4). Catalysed by endoglucanase: NFX46_14305, NFX46_19830, NFX46_20135.
* Cellodextrin => Cellobiose + D-Glucose. Cellodextrin + (n-2) H2O <=> (n-2) D-Glucose + Cellobiose (R02887, EC 3.2.1.21). Catalysed by beta-glucosidase: NFX46_17065, NFX46_18490, NFX46_32760, NFX46_08275, NFX46_17435; beta-glucosidase: NFX46_18515, NFX46_23320, NFX46_33505, NFX46_34945.
* Cellodextrin <=> Cellobiose (R11308, EC 3.2.1.4, 3.2.1.91). Catalysed by endoglucanase: NFX46_14305, NFX46_19830, NFX46_20135; cellulose 1,4-beta-cellobiosidase: NFX46_17070, NFX46_11445.
* Starch <=> Dextrin + Maltose (R02112, EC 3.2.1.1). Catalysed by alpha-amylase: NFX46_31900; maltose alpha-D-glucosyltransferase / alpha-amylase: treS (NFX46_15390), treS (NFX46_07045).
* Maltose => D-Glucose. Maltose + H2O <=> 2 D-Glucose (R00028, EC 3.2.1.20). Catalysed by alpha-glucosidase: NFX46_16170, NFX46_27405, NFX46_30355, NFX46_31905, NFX46_00620.
* Maltose <=> alpha,alpha-Trehalose (R01557, EC 5.4.99.16). Catalysed by maltose alpha-D-glucosyltransferase / alpha-amylase: treS.
* Maltose => Maltose 6'-phosphate. Protein N(pi)-phospho-L-histidine + Maltose <=> Protein histidine + Maltose 6'-phosphate (R04111, EC 2.7.1.208). Catalysed by sugar PTS system EIIA component: NFX46_27385.
* Maltose => D-Glucose + Amylose. Amylose + n D-Glucose <=> n Maltose (R05196, EC 2.4.1.25). Catalysed by 4-alpha-glucanotransferase: malQ.
* Maltose => alpha-Maltose 1-phosphate. ATP + Maltose <=> ADP + alpha-Maltose 1-phosphate (R09945, EC 2.7.1.175). Catalysed by maltokinase: NFX46_15385, NFX46_07040.
* Maltodextrin => Maltose. Maltodextrin + H2O <=> Maltose (R11262, EC 3.2.1.1). Catalysed by alpha-amylase: NFX46_31900; maltose alpha-D-glucosyltransferase / alpha-amylase: treS.
* Sucrose => D-Glucose + D-Fructose. Sucrose + H2O <=> D-Fructose + D-Glucose (R00801, EC 3.2.1.20). Catalysed by alpha-glucosidase: NFX46_16170, NFX46_27405, NFX46_30355, NFX46_31905, NFX46_00620.
* D-Fructose => D-Fructose 6-phosphate. ATP + D-Fructose <=> ADP + D-Fructose 6-phosphate (R00760, EC 2.7.1.4). Catalysed by fructokinase: NFX46_30440.
* Sucrose => Sucrose 6-phosphate. Sucrose + Protein N(pi)-phospho-L-histidine <=> Sucrose 6-phosphate + Protein histidine (R00811, EC 2.7.1.211). Catalysed by sucrose PTS system EIIBCA or EIIBC component: NFX46_37830.
* beta-D-Glucoside => D-Glucose. beta-D-Glucoside + H2O <=> D-Glucose + ROH (R03527, EC 3.2.1.21). Catalysed by beta-glucosidase: NFX46_17065, NFX46_18490, NFX46_32760, NFX46_08275, NFX46_17435; beta-glucosidase: NFX46_18515, NFX46_23320, NFX46_33505, NFX46_34945.

The pathway described above: Starch and sucrose metabolism - Streptomyces phaeoluteigriseus
KEGG pathway sphw00500
Class: Metabolism > Carbohydrate metabolism
